Polycyclic aromatic hydrocarbon degradation in Burkholderia thailandensis (strain E264 / ATCC 700388 / DSM 13276 / CIP 106301)
Subsystem of Path2Models BMID000000141841, a genome-scale metabolic model of Burkholderia thailandensis (strain E264 / ATCC 700388 / DSM 13276 / CIP 106301). It holds 7 reactions and 7 genes.
The model assigns no subsystems; reactions are grouped by the KEGG pathway of their KEGG reaction, so a group may be only a fragment of its pathway. Arrows are two-way because the pipeline did not curate directions.

- 2 H(+) + 3-carboxy-cis,cis-muconate(3-) <-> 3,4-dihydroxybenzoate + dioxygen in the intracellular. Protocatechuate:oxygen 3,4-oxidoreductase (decyclizing) (EC 1.13.11.3), encoded by pcaG [BTH_II1118] or pcaH [BTH_II1119] or MetaCyc_GJMY_4461_MONOMER or MetaCyc_GJMY_4462_MONOMER.
- H2O + 9,10-epoxy-9,10-dihydrophenanthrene + NAD(+) <-> H(+) + NADH(2-) + phenanthrene + dioxygen in the intracellular. phenanthrene 9,10-monooxygenase (EC 1.14.13.-), encoded by BTH_RS11770 [BTH_II2295].
- H2O + 1-phenanthrol + NAD(+) <-> H(+) + NADH(2-) + phenanthrene + dioxygen in the intracellular. R05655 (EC 1.14.13.-), encoded by BTH_RS11770 [BTH_II2295].
- H2O + 1,2-epoxy-1,2-dihydrophenanthrene + NAD(+) <-> H(+) + NADH(2-) + phenanthrene + dioxygen in the intracellular. phenanthrene 1,2-monooxygenase (EC 1.14.13.-), encoded by BTH_RS11770 [BTH_II2295].
- 1-phenanthrol + CH3-R <-> L-argininium(1+) + 1-methoxyphenanthrene in the intracellular. R05657 (EC 2.1.1.-), encoded by BTH_RS05765 [BTH_II1123] or BTH_RS06550 [BTH_II1280].
- CH3-R + 1-Hydroxy-6-methoxypyrene <-> 1,6-Dimethoxypyrene + L-argininium(1+) in the intracellular. R09180 (EC 2.1.1.-), encoded by BTH_RS05765 [BTH_II1123] or BTH_RS06550 [BTH_II1280].
- H(+) + S-adenosyl-L-homocysteine + 1-Methoxypyrene <-> S-adenosyl-L-methionine + 1-Hydroxypyrene in the intracellular. R09177 (EC 2.1.1.-), encoded by BTH_RS05765 [BTH_II1123] or BTH_RS06550 [BTH_II1280].

Genes: pcaG, pcaH, MetaCyc_GJMY_4461_MONOMER, MetaCyc_GJMY_4462_MONOMER, BTH_RS11770, BTH_RS05765, BTH_RS06550